A KEGG organism pathway
Organism: Stutzerimonas zhaodongensis (Prokaryotes > Bacteria > other Gammaproteobacteria > Stutzerimonas)
Projected from a reference pathway through KEGG orthologs, so not all of it need apply to this organism.

Reaction sequence 1
1. D-Fructose 6-phosphate <=> D-Mannose 6-phosphate. D-Mannose 6-phosphate <=> D-Fructose 6-phosphate (R00772, EC 5.3.1.8). Catalysed by mannose-1-phosphate guanylyltransferase / mannose-6-phosphate isomerase: KQ248_20960.
2. D-Mannose 6-phosphate <=> D-Mannose 1-phosphate (R01818, EC 5.4.2.8). Catalysed by phosphomannomutase / phosphoglucomutase: algC (KQ248_01840).
3. D-Mannose 1-phosphate => GDP-mannose. GTP + D-Mannose 1-phosphate <=> Diphosphate + GDP-mannose (R00885, EC 2.7.7.13). Catalysed by mannose-1-phosphate guanylyltransferase: KQ248_07515; mannose-1-phosphate guanylyltransferase / mannose-6-phosphate isomerase: KQ248_20960.

Reaction sequence 2
1. GDP-mannose => GDP-4-dehydro-6-deoxy-D-mannose. GDP-mannose <=> GDP-4-dehydro-6-deoxy-D-mannose + H2O (R00888, EC 4.2.1.47). Catalysed by GDPmannose 4,6-dehydratase: gmd (KQ248_07380), gmd (KQ248_17680), gmd (KQ248_20080).
2. GDP-4-dehydro-6-deoxy-D-mannose <=> GDP-6-deoxy-D-mannose. GDP-6-deoxy-D-mannose + NAD+ <=> GDP-4-dehydro-6-deoxy-D-mannose + NADH + H+ (R03397, EC 1.1.1.281). Catalysed by GDP-4-dehydro-6-deoxy-D-mannose reductase: KQ248_07510. Alternatively: GDP-6-deoxy-D-mannose + NADP+ <=> GDP-4-dehydro-6-deoxy-D-mannose + NADPH + H+ (R03399, EC 1.1.1.281). Catalysed by GDP-4-dehydro-6-deoxy-D-mannose reductase: KQ248_07510.

Reaction sequence 3
1. GDP-mannose => GDP-4-dehydro-6-deoxy-D-mannose. Reaction R00888 (gmd), as in step 1 of reaction sequence 2.
2. GDP-4-dehydro-6-deoxy-D-mannose => GDP-6-deoxy-D-talose. GDP-6-deoxy-D-talose + NAD+ <=> GDP-4-dehydro-6-deoxy-D-mannose + NADH + H+ (R03396, EC 1.1.1.135). Catalysed by GDP-6-deoxy-D-talose 4-dehydrogenase: KQ248_17685. Alternatively: GDP-6-deoxy-D-talose + NADP+ <=> GDP-4-dehydro-6-deoxy-D-mannose + NADPH + H+ (R03398, EC 1.1.1.135). Catalysed by GDP-6-deoxy-D-talose 4-dehydrogenase: KQ248_17685.

Further reactions
GDP-4-dehydro-6-deoxy-D-mannose => GDP-L-fucose. GDP-L-fucose + NADP+ <=> GDP-4-dehydro-6-deoxy-D-mannose + NADPH + H+ (R05692, EC 1.1.1.271). Catalysed by GDP-L-fucose synthase: KQ248_20075.
D-Fructose => D-Fructose 6-phosphate. ATP + D-Fructose <=> ADP + D-Fructose 6-phosphate (R00760, EC 2.7.1.4). Catalysed by fructokinase: KQ248_16560.
D-Fructose 6-phosphate => D-Fructose 1,6-bisphosphate. ATP + D-Fructose 6-phosphate <=> ADP + D-Fructose 1,6-bisphosphate (R00756, EC 2.7.1.11). Catalysed by 6-phosphofructokinase 2: KQ248_13395.
D-Fructose 1,6-bisphosphate => D-Fructose 6-phosphate. D-Fructose 1,6-bisphosphate + H2O <=> D-Fructose 6-phosphate + Orthophosphate (R00762, EC 3.1.3.11). Catalysed by fructose-1,6-bisphosphatase I: KQ248_02705.
D-Fructose 1,6-bisphosphate <=> D-Glyceraldehyde 3-phosphate. D-Fructose 1,6-bisphosphate <=> Glycerone phosphate + D-Glyceraldehyde 3-phosphate (R01068, EC 4.1.2.13). Catalysed by fructose-bisphosphate aldolase, class II: fba (KQ248_06790).
D-Glyceraldehyde 3-phosphate <=> Glycerone phosphate (R01015, EC 5.3.1.1). Catalysed by triosephosphate isomerase (TIM): tpiA (KQ248_21515).
D-Fructose 1-phosphate <=> Glycerone phosphate + D-Glyceraldehyde (R02568, EC 4.1.2.13). Catalysed by fructose-bisphosphate aldolase, class II: fba.
D-Fructose 1-phosphate => D-Fructose 1,6-bisphosphate. ATP + D-Fructose 1-phosphate <=> ADP + D-Fructose 1,6-bisphosphate (R13203, EC 2.7.1.56). Catalysed by 1-phosphofructokinase: pfkB (KQ248_09475).
D-Fructose => D-Fructose 1-phosphate. Protein N(pi)-phospho-L-histidine + D-Fructose <=> Protein histidine + D-Fructose 1-phosphate (R03232, EC 2.7.1.202). Catalysed by fructose PTS system EIIBC or EIIC component: KQ248_09480.
L-Fucose => L-Fucono-1,5-lactone. L-Fucose + NAD+ <=> L-Fucono-1,5-lactone + NADH + H+ (R08926, EC 1.1.1.122). Catalysed by D-threo-aldose 1-dehydrogenase: KQ248_15165, KQ248_17155.
Mannitol <=> D-Fructose. Mannitol + NAD+ <=> D-Fructose + NADH + H+ (R00868, EC 1.1.1.67). Catalysed by mannitol 2-dehydrogenase: KQ248_16590.

Name of this pathway: Fructose and mannose metabolism - Stutzerimonas zhaodongensis
KEGG pathway pzd00051
Class: Metabolism > Carbohydrate metabolism

Modules complete in this genome
GDP-L-Fuc biosynthesis, GDP-Man => GDP-L-Fuc (M01016)
GDP-Man biosynthesis, Fru-6P => GDP-Man (M01000)
GDP-D-Rha biosynthesis, GDP-Man => GDP-D-Rha (M01018)
GDP-6-deoxy-Tal biosynthesis, GDP-Man => GDP-6-deoxy-Tal (M01019)
